AGORA2 Roseburia inulinivorans ERR1022293: Glycolysis/gluconeogenesis
Organism: Roseburia inulinivorans ERR1022293
26 reactions and 31 genes.

1. alcohol dehydrogenase (ethanol), EC 1.1.1.1, 1.1.1.71
   Ethanol + NAD+ ⇌ Acetaldehyde + H+ + NADH  (cytosol)
   Genes: ERR1022293.contigs.RAST.CDS.2949
   Rhea 25293; KEGG R00754; MetaNetX MNXR95725

2. Aldehyde Dehydrogenase (Acetaldehyde, NAD), EC 1.2.1.3, 1.2.1.5
   Acetaldehyde + H2O + NAD+ → Acetate + 2 H+ + NADH  (cytosol)
   Genes: ERR1022293.contigs.RAST.CDS.1969
   Rhea 25297; KEGG R00710; MetaNetX MNXR95749

3. Acetyl Coenzyme A Synthetase, EC 6.2.1.1
   Acetate + ATP + CoA → Acetyl-CoA + AMP + Diphosphate  (cytosol)
   Rhea 23179; KEGG R00235; MetaNetX MNXR95413

4. alcohol dehydrogenase (propanol), EC 1.1.1.1, 1.1.1.2, 1.1.1.202
   H+ + NADH + Propanal → NAD+ + 1-Propanol  (cytosol)

5. Enolase, EC 4.2.1.11
   D-Glycerate 2-phosphate ⇌ H2O + Phosphoenolpyruvate  (cytosol)
   Genes: ERR1022293.contigs.RAST.CDS.398
   Rhea 10167; KEGG R00658; MetaNetX MNXR97932

6. Pyruvate Kinase, EC 2.7.1.40
   ADP + H+ + Phosphoenolpyruvate → ATP + Pyruvate  (cytosol)
   Genes: ERR1022293.contigs.RAST.CDS.631
   Rhea 18160; KEGG R00200; MetaNetX MNXR103371

7. L-Lactate Dehydrogenase, EC 1.1.1.27
   L-lactate + NAD+ ⇌ H+ + NADH + Pyruvate  (cytosol)
   Genes: ERR1022293.contigs.RAST.CDS.581 or ERR1022293.contigs.RAST.CDS.3172
   Rhea 23447; KEGG R00703; MetaNetX MNXR101040

8. Pyruvate,phosphate dikinase., EC 2.7.9.1
   ATP + phosphate + Pyruvate → AMP + H+ + Phosphoenolpyruvate + Diphosphate  (cytosol)
   Genes: ERR1022293.contigs.RAST.CDS.3144
   MetaNetX MNXR4389

9. fructose-1-phosphate kinase, EC 2.7.1.56
   ATP + D-Fructose 1-phosphate → ADP + D-Fructose 1,6-bisphosphate + H+  (cytosol)
   Genes: ERR1022293.contigs.RAST.CDS.3377 and unknown gene
   MetaNetX MNXR2301

10. Fructose-Bisphosphate Aldolase, EC 4.1.2.13
   D-Fructose 1,6-bisphosphate ⇌ Dihydroxyacetone phosphate + Glyceraldehyde 3-phosphate  (cytosol)
   Genes: ERR1022293.contigs.RAST.CDS.2080 or ERR1022293.contigs.RAST.CDS.1530 or ERR1022293.contigs.RAST.CDS.2071
   Rhea 14732; KEGG R01068; MetaNetX MNXR99459

11. Triose-Phosphate Isomerase, EC 5.3.1.1
   Dihydroxyacetone phosphate ⇌ Glyceraldehyde 3-phosphate  (cytosol)
   Genes: ERR1022293.contigs.RAST.CDS.2070 or ERR1022293.contigs.RAST.CDS.1085
   KEGG R01015; MetaNetX MNXR104918

12. Glyceraldehyde-3-Phosphate Dehydrogenase, EC 1.2.1.12, 1.2.1.59
   Glyceraldehyde 3-phosphate + NAD+ + phosphate ⇌ 3-Phospho-D-glyceroyl phosphate + H+ + NADH  (cytosol)
   Genes: ERR1022293.contigs.RAST.CDS.1083
   Rhea 10303; KEGG R01061; MetaNetX MNXR100040

13. Acylphosphatase, EC 3.6.1.7
   3-Phospho-D-glyceroyl phosphate + H2O → 3-Phospho-D-glycerate + H+ + phosphate  (cytosol)
   Genes: ERR1022293.contigs.RAST.CDS.1723
   KEGG R01515; MetaNetX MNXR95410

14. Phosphoglycerate Kinase, EC 2.7.2.3
   3-Phospho-D-glycerate + ATP ⇌ 3-Phospho-D-glyceroyl phosphate + ADP  (cytosol)
   Genes: ERR1022293.contigs.RAST.CDS.1084
   Rhea 14804; KEGG R01512; MetaNetX MNXR102538

15. Phosphoglycerate Mutase, EC 5.4.2.1, 5.4.2.11, 5.4.2.12
   D-Glycerate 2-phosphate ⇌ 3-Phospho-D-glycerate  (cytosol)
   Genes: ERR1022293.contigs.RAST.CDS.816 or ERR1022293.contigs.RAST.CDS.1092
   Rhea 15904; KEGG R01518; MetaNetX MNXR102547

16. Fructose-Bisphosphatase, EC 3.1.3.11
   D-Fructose 1,6-bisphosphate + H2O → D-Fructose 6-phosphate + phosphate  (cytosol)
   Genes: ERR1022293.contigs.RAST.CDS.1376
   MetaNetX MNXR99465

17. beta-D-Glucose 6-phosphate ketol-isomerase, EC 5.3.1.9
   beta-D-glucose 6-phosphate ⇌ D-Fructose 6-phosphate  (cytosol)
   Genes: ERR1022293.contigs.RAST.CDS.2073 or ERR1022293.contigs.RAST.CDS.2997
   MetaNetX MNXR82946

18. Phosphofructokinase, EC 2.7.1.11
   ATP + D-Fructose 6-phosphate → ADP + D-Fructose 1,6-bisphosphate + H+  (cytosol)
   Genes: ERR1022293.contigs.RAST.CDS.3002 or ERR1022293.contigs.RAST.CDS.794 or ERR1022293.contigs.RAST.CDS.2072 or ERR1022293.contigs.RAST.CDS.2078 or ERR1022293.contigs.RAST.CDS.1003
   MetaNetX MNXR102507

19. Glucose-6-Phosphate Isomerase, EC 5.3.1.9
   D-Glucose 6-phosphate ⇌ D-Fructose 6-phosphate  (cytosol)
   Genes: ERR1022293.contigs.RAST.CDS.2073 or ERR1022293.contigs.RAST.CDS.2997
   MetaNetX MNXR102535

20. aldose 1-epimerase (glucose), reversible, EC 5.1.3.3
   beta D-glucose ⇌ D-glucose  (cytosol)
   Genes: ERR1022293.contigs.RAST.CDS.974 or ERR1022293.contigs.RAST.CDS.3399
   MetaNetX MNXR93728

21. Hexokinase (D-Glucose:ATP), EC 2.7.1.1, 2.7.1.2
   ATP + D-glucose → ADP + D-Glucose 6-phosphate + H+  (cytosol)
   Genes: ERR1022293.contigs.RAST.CDS.3418
   Rhea 17828; KEGG R00299; MetaNetX MNXR100612

22. alpha-D-Glucose 6-phosphate ketol-isomerase, EC 5.3.1.9
   D-Glucose 6-phosphate ⇌ beta-D-glucose 6-phosphate  (cytosol)
   Genes: ERR1022293.contigs.RAST.CDS.2997 or ERR1022293.contigs.RAST.CDS.2073
   MetaNetX MNXR69084

23. glucose-1-phosphate adenylyltransferase, EC 2.7.7.27
   ATP + D-Glucose 1-phosphate + H+ → ADP alpha-D-glucoside(2-) + Diphosphate  (cytosol)
   Genes: (ERR1022293.contigs.RAST.CDS.885 or ERR1022293.contigs.RAST.CDS.884) and unknown gene
   MetaNetX MNXR33815

24. ATPD-glucose 6-phosphotransferase, EC 2.7.1.1
   ATP + beta D-glucose → ADP + beta-D-glucose 6-phosphate + H+  (cytosol)
   Genes: ERR1022293.contigs.RAST.CDS.3418
   MetaNetX MNXR5673

25. Phosphofructokinase, EC 2.7.1.11
   ATP + D-Tagatose 6-phosphate → ADP + H+ + D-Tagatose 1,6-biphosphate  (cytosol)
   Genes: (unknown gene and ERR1022293.contigs.RAST.CDS.3377) or (ERR1022293.contigs.RAST.CDS.2072 or ERR1022293.contigs.RAST.CDS.2078 or ERR1022293.contigs.RAST.CDS.1003 or ERR1022293.contigs.RAST.CDS.794 or ERR1022293.contigs.RAST.CDS.3002)
   MetaNetX MNXR4173

26. D-Glyceraldehyde:NAD+ Oxidoreductase Ec:1.2.1.3
   D-Glyceraldehyde + H2O + NAD+ ⇌ D-glycerate + 2 H+ + NADH  (cytosol)
   Genes: ERR1022293.contigs.RAST.CDS.1969
   MetaNetX MNXR2740

Genes: ERR1022293.contigs.RAST.CDS.1723, ERR1022293.contigs.RAST.CDS.2949, ERR1022293.contigs.RAST.CDS.1969, ERR1022293.contigs.RAST.CDS.398, ERR1022293.contigs.RAST.CDS.2080, ERR1022293.contigs.RAST.CDS.1530, ERR1022293.contigs.RAST.CDS.2071, ERR1022293.contigs.RAST.CDS.1376, ERR1022293.contigs.RAST.CDS.3377, ERR1022293.contigs.RAST.CDS.2997, ERR1022293.contigs.RAST.CDS.2073, ERR1022293.contigs.RAST.CDS.974, ERR1022293.contigs.RAST.CDS.3399, ERR1022293.contigs.RAST.CDS.1083, ERR1022293.contigs.RAST.CDS.885, ERR1022293.contigs.RAST.CDS.884, ERR1022293.contigs.RAST.CDS.3418, ERR1022293.contigs.RAST.CDS.581, ERR1022293.contigs.RAST.CDS.3172, ERR1022293.contigs.RAST.CDS.3002, ERR1022293.contigs.RAST.CDS.794, ERR1022293.contigs.RAST.CDS.2072, ERR1022293.contigs.RAST.CDS.2078, ERR1022293.contigs.RAST.CDS.1003, ERR1022293.contigs.RAST.CDS.1084, ERR1022293.contigs.RAST.CDS.816, ERR1022293.contigs.RAST.CDS.1092, ERR1022293.contigs.RAST.CDS.3144, ERR1022293.contigs.RAST.CDS.631, ERR1022293.contigs.RAST.CDS.2070, ERR1022293.contigs.RAST.CDS.1085